L-leucine biosynthesis in Chryseobacterium luteum

Class: Amino-acid biosynthesis. Proteins placed by automatic annotation (unreviewed entries).

Sub-pathway: L-leucine from 3-methyl-2-oxobutanoate
Step 2 of 4: 3-isopropylmalate dehydratase (EC 4.2.1.33). Genes: leuD (IX38_14710, A0A085ZCL2), leuC (IX38_14715, A0A085ZCL3)
  (2R,3S)-3-isopropylmalate = (2S)-2-isopropylmalate [RHEA:32287]
Step 3 of 4: 3-isopropylmalate dehydrogenase (EC 1.1.1.85). Genes: leuB (IX38_14705, A0A085ZCL1)
  (2R,3S)-3-isopropylmalate + NAD(+) = 4-methyl-2-oxopentanoate + CO2 + NADH [RHEA:32271]
Step 4 of 4: branched-chain-amino-acid transaminase (EC 2.6.1.42). Genes: IX38_19040 (A0A085Z3D2)
  L-valine + 2-oxoglutarate = 3-methyl-2-oxobutanoate + L-glutamate [RHEA:24813]
  L-leucine + 2-oxoglutarate = 4-methyl-2-oxopentanoate + L-glutamate [RHEA:18321]
  L-isoleucine + 2-oxoglutarate = (S)-3-methyl-2-oxopentanoate + L-glutamate [RHEA:24801]
